Pathway: Phototransduction - fly - Fopius arisanus
KEGG pathway fas04745
Organism: Fopius arisanus (Eukaryotes > Animals > Insects > Hymenoptera)
Genes are placed on KEGG's reference pathway by orthology. The organism may not use every step.
Class: Organismal Systems > Sensory system

Interactions and regulation (reference wiring, genes placed by orthology)
Key: -> activation, -| inhibition, => induced expression, =| repressed expression, --- binding, -+- dissociation, ..> indirect effect, -/- lost interaction, ... state change.
Galphaq/Gbeta76C/Ggamma30A -> Plc21C/105265363 [PLCB]/105269092 [PLCB]
Plc21C/105265363 [PLCB]/105269092 [PLCB] -> Diacylglycerol; D-myo-Inositol 1,4,5-trisphosphate
Arachidonate -> trp
Calcium cation ..> trp

Genes
Galphaq (105272441): guanine nucleotide-binding protein G(q) subunit alpha isoform X1 [K04634]
Gbeta76C (105268520): guanine nucleotide-binding protein subunit beta-2 [K07972]
Ggamma30A (105267747): guanine nucleotide-binding protein subunit gamma-e [K04547]
Plc21C (105264932): 1-phosphatidylinositol 4,5-bisphosphate phosphodiesterase classes I and II isoform X1 [K05858; EC 3.1.4.11]
105265363: 1-phosphatidylinositol 4,5-bisphosphate phosphodiesterase-like isoform X1 [K05858; EC 3.1.4.11]
105269092: 1-phosphatidylinositol 4,5-bisphosphate phosphodiesterase-like [K05858; EC 3.1.4.11]
trp (105263860): transient receptor potential protein isoform X1 [K04967]
